# Ribosome - Streptomyces mirabilis
KEGG pathway smib03010
Organism: Streptomyces mirabilis (Prokaryotes > Bacteria > Actinomycetota > Streptomyces)
Projected from a reference pathway through KEGG orthologs, so not all of it need apply to this organism.
Only part of this genome's gene assignments is listed here.
Class: Genetic Information Processing > Translation

Genes:
rplA (SMIR_14780): large subunit ribosomal protein L1 [K02863]
rplJ (SMIR_14765): large subunit ribosomal protein L10 [K02864]
rplK (SMIR_14785): large subunit ribosomal protein L11 [K02867]
rplN (SMIR_14570): large subunit ribosomal protein L14 [K02874]
rplO (SMIR_14525): large subunit ribosomal protein L15 [K02876]
rplP (SMIR_14585): large subunit ribosomal protein L16 [K02878]
rplQ (SMIR_14480): large subunit ribosomal protein L17 [K02879]
rplR (SMIR_14540): large subunit ribosomal protein L18 [K02881]
rplT (SMIR_31735): large subunit ribosomal protein L20 [K02887]
rplU (SMIR_25460): large subunit ribosomal protein L21 [K02888]
rplV (SMIR_14595): large subunit ribosomal protein L22 [K02890]
rplW (SMIR_14610): large subunit ribosomal protein L23 [K02892]
rplX (SMIR_14565): large subunit ribosomal protein L24 [K02895]
SMIR_22275: large subunit ribosomal protein L25 [K02897]
rpmA (SMIR_25465): large subunit ribosomal protein L27 [K02899]
rpmB (SMIR_09640): large subunit ribosomal protein L28 [K02902]
rpmB (SMIR_16290): large subunit ribosomal protein L28 [K02902]
SMIR_14580: large subunit ribosomal protein L29 [K02904]
rplC (SMIR_14620): large subunit ribosomal protein L3 [K02906]
rpmD (SMIR_14530): large subunit ribosomal protein L30 [K02907]
rpmF (SMIR_09595): large subunit ribosomal protein L32 [K02911]
rpmG (SMIR_02395): large subunit ribosomal protein L33 [K02913]
rpmG (SMIR_14855): large subunit ribosomal protein L33 [K02913]
rpmG (SMIR_16285): large subunit ribosomal protein L33 [K02913]
rpmH (SMIR_18575): large subunit ribosomal protein L34 [K02914]
rpmI (SMIR_31730): large subunit ribosomal protein L35 [K02916]
ykgO (SMIR_02385): large subunit ribosomal protein L36 [K02919]
rpmJ (SMIR_14500): large subunit ribosomal protein L36 [K02919]
rplE (SMIR_14560): large subunit ribosomal protein L5 [K02931]
rplL (SMIR_14760): large subunit ribosomal protein L7/L12 [K02935]
rplI (SMIR_18720): large subunit ribosomal protein L9 [K02939]
rpsA (SMIR_29115): small subunit ribosomal protein S1 [K02945]
rpsK (SMIR_14490): small subunit ribosomal protein S11 [K02948]
rpsL (SMIR_14715): small subunit ribosomal protein S12 [K02950]
rpsM (SMIR_14495): small subunit ribosomal protein S13 [K02952]
SMIR_14555: small subunit ribosomal protein S14 [K02954]
rpsN (SMIR_16295): small subunit ribosomal protein S14 [K02954]
rpsO (SMIR_08760): small subunit ribosomal protein S15 [K02956]
rpsP (SMIR_09480): small subunit ribosomal protein S16 [K02959]
rpsQ (SMIR_14575): small subunit ribosomal protein S17 [K02961]
rpsR (SMIR_16270): small subunit ribosomal protein S18 [K02963]
rpsR (SMIR_18715): small subunit ribosomal protein S18 [K02963]
rpsS (SMIR_14600): small subunit ribosomal protein S19 [K02965]
rpsB (SMIR_09375): small subunit ribosomal protein S2 [K02967]
rpsC (SMIR_14590): small subunit ribosomal protein S3 [K02982]
rpsD (SMIR_32440): small subunit ribosomal protein S4 [K02986]
rpsE (SMIR_14535): small subunit ribosomal protein S5 [K02988]
rpsF (SMIR_18705): small subunit ribosomal protein S6 [K02990]
rpsG (SMIR_14710): small subunit ribosomal protein S7 [K02992]
rpsH (SMIR_14550): small subunit ribosomal protein S8 [K02994]
rpsI (SMIR_14435): small subunit ribosomal protein S9 [K02996]
